Organism: Corynebacterium wankanglinii. Proteins placed by automatic annotation (unreviewed entries).

Other members. Genes: efp (HMA55_03740, A0A7H0K8J6)

Pathway: polypeptide chain elongation (protein biosynthesis) in Corynebacterium wankanglinii.
